Peptidoglycan biosynthesis - Mycolicibacterium wolinskyi str. Jessa 2025
KEGG pathway mwj00550
Organism: Mycolicibacterium wolinskyi str. Jessa 2025
The steps and any description are KEGG's general ones. This genome's genes are matched to them by orthology.
Only part of this genome's gene assignments is listed here.
Class: Metabolism > Glycan biosynthesis and metabolism

Peptidoglycan is a macromolecule made of long aminosugar strands cross-linked by short peptides. It forms the cell wall in bacteria surrounding the cytoplasmic membrane. The glycan strands are typically comprised of repeating N-acetylglucosamine (GlcNAc) and N-acetylmuramic acid (MurNAc) disaccharides. Each MurNAc is linked to a peptide of three to five amino acid residues. Disaccharide subunits are first assembled on the cytoplasmic side of the bacterial membrane on a polyisoprenoid anchor (lipid I and II). Polymerization of disaccharide subunits by transglycosylases and cross-linking of glycan strands by transpeptidases occur on the other side of the membrane. Bacterial cell wall biosynthesis inhibitors form a major class of antibiotics.

Reactions:
UDP-N-acetyl-alpha-D-glucosamine => UDP-N-acetyl-3-(1-carboxyvinyl)-D-glucosamine. Phosphoenolpyruvate + UDP-N-acetyl-alpha-D-glucosamine <=> UDP-N-acetyl-3-(1-carboxyvinyl)-D-glucosamine + Orthophosphate (R00660, EC 2.5.1.7). Catalysed by UDP-N-acetylglucosamine 1-carboxyvinyltransferase: murA (ACOI2T_10490).
Undecaprenyl-diphospho-N-acetylmuramoyl-(N-acetylglucosamine)-L-alanyl-gamma-D-glutamyl-L-lysyl-D-alanyl-D-alanine => Undecaprenyl-diphospho-N-acetylmuramoyl-(N-acetylglucosamine)-L-alanyl-D-isoglutaminyl-L-lysyl-D-alanyl-D-alanine. ATP + Undecaprenyl-diphospho-N-acetylmuramoyl-(N-acetylglucosamine)-L-alanyl-gamma-D-glutamyl-L-lysyl-D-alanyl-D-alanine + Ammonia <=> ADP + Orthophosphate + Undecaprenyl-diphospho-N-acetylmuramoyl-(N-acetylglucosamine)-L-alanyl-D-isoglutaminyl-L-lysyl-D-alanyl-D-alanine (R05030, EC 6.3.5.13). Catalysed by lipid II isoglutaminyl synthase (glutamine-hydrolysing): ACOI2T_02370.
